Organism: Beta vulgaris

Inferred computationally, by protein orthology, from the curated rice pathway; names of forms and residue numbers follow that pathway's proteins.

Steps:

Step 1. Lysine decarboxylase
Reaction: L-Lys → CO2 + cadaverine
Compartment: cytosol
Catalyst: Homologues of adenosinemethionine decarboxylase (LOC_Os04g42090), lysine decarboxylase activity (EC 4.1.1.18)
Where:
  L-Lys = L-lysinium(1+)
  Homologues of adenosinemethionine decarboxylase (LOC_Os04g42090) = any of LOC104901754, LOC104901756

Participating genes (2): LOC104901754, LOC104901756

These steps make up the pathway: Lysine degradation I
Plant Reactome R-BVU-1119446; GO: L-lysine catabolic process (GO:0019477)

Parent pathway: Amino acid catabolism